A KEGG organism pathway
Organism: Leptosomus discolor (cuckoo roller) (Eukaryotes > Animals > Birds > other Telluraves)
Genes are placed on KEGG's reference pathway by orthology. The organism may not use every step.

[Reaction sequence 1]
Step 1: 1-Phosphatidyl-D-myo-inositol => (GlcNAc)1 (Ino-P)1. UDP-N-acetyl-D-glucosamine + 1-Phosphatidyl-D-myo-inositol <=> UDP + G00143 (R05916, EC 2.4.1.198). Catalysed by phosphatidylinositol N-acetylglucosaminyltransferase subunit A: PIGA (104340840); phosphatidylinositol N-acetylglucosaminyltransferase subunit H: PIGH (104344893); phosphatidylinositol N-acetylglucosaminyltransferase subunit Q: PIGQ (104350307); phosphatidylinositol N-acetylglucosaminyltransferase subunit P: PIGP (104345095); dolichol phosphate-mannose biosynthesis regulatory protein: DPM2 (104341606); phosphatidylinositol N-acetylglucosaminyltransferase subunit Y: PIGY (104344291).
Step 2: (GlcNAc)1 (Ino-P)1 => (GlcN)1 (Ino-P)1. G00143 + H2O <=> G00144 + Acetate (R05917, EC 3.5.1.89). Catalysed by N-acetylglucosaminylphosphatidylinositol deacetylase: PIGL (104350397).
Step 3: (GlcN)1 (Ino-P)1 => (GlcN)1 (Ino(acyl)-P)1. G00144 + Palmitoyl-CoA <=> G00145 + CoA (R05918, EC 2.3.-.-). Catalysed by glucosaminylphosphatidylinositol acyltransferase: PIGW (104339699).
Step 4: (GlcN)1 (Ino(acyl)-P)1 => (GlcN)1 (Ino(acyl)-P)1 (Man)1. Dolichyl phosphate D-mannose + G00145 <=> Dolichyl phosphate + G00146 (R05919, EC 2.4.1.-). Catalysed by GPI mannosyltransferase 1 subunit M: PIGM (104352132); GPI mannosyltransferase 1 subunit X: PIGX (104351072).
Step 5: (GlcN)1 (Ino(acyl)-P)1 (Man)1 <=> (GlcN)1 (Ino(acyl)-P)1 (Man)2. G00146 + Dolichyl phosphate D-mannose <=> G13128 + Dolichyl phosphate (R12350, EC 2.4.1.-). Catalysed by GPI mannosyltransferase 2: PIGV (104344405).
Step 6: (GlcN)1 (Ino(acyl)-P)1 (Man)2 <=> (GlcN)1 (Ino(acyl)-P)1 (Man)2 (EtN)1 (P)1. G13128 + Phosphatidylethanolamine <=> G00148 + 1,2-Diacyl-sn-glycerol (R12351, EC 2.7.-.-). Catalysed by GPI ethanolamine phosphate transferase 1: PIGN (104345093).
Step 7: (GlcN)1 (Ino(acyl)-P)1 (Man)2 (EtN)1 (P)1 => (GlcN)1 (Ino(acyl)-P)1 (Man)3 (EtN)1 (P)1. Dolichyl phosphate D-mannose + G00148 <=> Dolichyl phosphate + G00149 (R05922, EC 2.4.1.-). Catalysed by GPI mannosyltransferase 3: PIGB (104347169).
Step 8: (GlcN)1 (Ino(acyl)-P)1 (Man)3 (EtN)1 (P)1 => (GlcN)1 (Ino(acyl)-P)1 (Man)3 (EtN)2 (P)2. Phosphatidylethanolamine + G00149 <=> 1,2-Diacyl-sn-glycerol + G13044 (R08107, EC 2.7.-.-). Catalysed by GPI ethanolamine phosphate transferase 2/3 subunit F: PIGF (104347629); GPI ethanolamine phosphate transferase 3 subunit O: PIGO (104344891).
Step 9: (GlcN)1 (Ino(acyl)-P)1 (Man)3 (EtN)2 (P)2 => (GlcN)1 (Ino(acyl)-P)1 (Man)3 (EtN)3 (P)3. Phosphatidylethanolamine + G13044 <=> 1,2-Diacyl-sn-glycerol + G13152 (R12702, EC 2.7.-.-). Catalysed by GPI ethanolamine phosphate transferase 2/3 subunit F: PIGF; ethanolamine phosphate transferase 2 subunit G: PIGG (104351098).

[Reaction sequence 2 (genes listed for only part of it)]
Step 1: C22970 => C22971. C22970 + H2O <=> C22971 + Hexadecanoic acid (R13398, EC 3.-.-.-). Catalysed by GPI inositol-deacylase: PGAP1 (104349213).
Step 2: C22971 => C22963. C22971 + H2O <=> C22963 + Ethanolamine phosphate (R13399, EC 3.1.-.-). Catalysed by ethanolamine phosphate phosphodiesterase: MPPE1 (104340847).
Step 3: C22963 => C22964. Reaction R13394. No gene is listed for this step.
Step 4: C22964 => C22965. Reaction R13396. No gene is listed for this step.

[Further reactions]
(GlcN)1 (Ino-P)1 => 6-(alpha-D-glucosaminyl)-1D-myo-inositol. G00144 + H2O <=> 6-(alpha-D-glucosaminyl)-1D-myo-inositol + Phosphatidate (R06623, EC 3.1.4.50). Catalysed by glycosylphosphatidylinositol phospholipase D: GPLD1 (104350256).
Dolichyl phosphate D-mannose + (GlcN)1 (Ino(acyl)-P)1 (Man)3 (EtN)1 (P)1 => (GlcN)1 (Ino(acyl)-P)1 (Man)4 (EtN)1 (P)1. Dolichyl phosphate D-mannose + G00149 <=> Dolichyl phosphate + G00140 (R07129, EC 2.4.1.-). Catalysed by GPI mannosyltransferase 4: PIGZ (104340512).
(GlcN)1 (Ino(acyl)-P)1 (Man)4 (EtN)1 (P)1 + Phosphatidylethanolamine => (GlcN)1 (Ino(acyl)-P)1 (Man)4 (EtN)2 (P)2. Phosphatidylethanolamine + G00140 <=> 1,2-Diacyl-sn-glycerol + G00141 (R05923, EC 2.7.-.-). Catalysed by GPI ethanolamine phosphate transferase 2/3 subunit F: PIGF; GPI ethanolamine phosphate transferase 3 subunit O: PIGO.
(GlcN)1 (Ino(acyl)-P)1 (Man)4 (EtN)2 (P)2 + Phosphatidylethanolamine => (GlcN)1 (Ino(acyl)-P)1 (Man)4 (EtN)3 (P)3. Phosphatidylethanolamine + G00141 <=> 1,2-Diacyl-sn-glycerol + G00151 (R05924, EC 2.7.-.-). Catalysed by GPI ethanolamine phosphate transferase 2/3 subunit F: PIGF; ethanolamine phosphate transferase 2 subunit G: PIGG.
C22972 => Hexadecanoic acid + C22966. C22972 + H2O <=> C22966 + Hexadecanoic acid (R12687, EC 3.-.-.-). Catalysed by GPI inositol-deacylase: PGAP1.

[Other genes on the map]
PIGK (104347453): GPI-anchor transamidase [K05290]
PIGS (104350684): LOW QUALITY PROTEIN: GPI transamidase component PIG-S [K05291]
PIGT (104340712): GPI transamidase component PIG-T [K05292]
PIGU (104340276): phosphatidylinositol glycan anchor biosynthesis class U protein [K05293]

This pathway is Glycosylphosphatidylinositol (GPI)-anchor biosynthesis - Leptosomus discolor (cuckoo roller).
KEGG pathway ldi00563
Class: Metabolism > Glycan biosynthesis and metabolism
